CTP biosynthesis via de novo pathway in Paraoerskovia marina

Class: Pyrimidine metabolism. Proteins placed by automatic annotation (unreviewed entries).

Sub-pathway: UDP from UMP (UMPK route)
Step 1 of 1: UMP kinase (EC 2.7.4.22). Genes: pyrH (SAMN04489860_2053, A0A1H1U0R2)
  UMP + ATP = UDP + ADP [RHEA:24400]

Sub-pathway: CTP from UDP
Step 2 of 2: CTP synthase (glutamine hydrolyzing) (EC 6.3.4.2). Genes: pyrG (SAMN04489860_1902, A0A1H1THD8)
  UTP + L-glutamine + ATP + H2O = CTP + L-glutamate + ADP + phosphate + 2 H(+) [RHEA:26426]
  L-glutamine + H2O = L-glutamate + NH4(+) [RHEA:15889]
  UTP + NH4(+) + ATP = CTP + ADP + phosphate + 2 H(+) [RHEA:16597]
